Tricarboxylic acid cycle in Gemmobacter aquatilis

Class: Carbohydrate metabolism. Proteins placed by automatic annotation (unreviewed entries).

Sub-pathway: isocitrate from oxaloacetate
Step 1 of 2: citrate synthase (unknown stereospecificity) (EC 2.3.3.16); citrate (Si)-synthase (EC 2.3.3.1). Genes: SAMN04488103_102484 (A0A1H8CER6)
  oxaloacetate + acetyl-CoA + H2O = citrate + CoA + H(+) [RHEA:16845]
Step 2 of 2: aconitate hydratase (EC 4.2.1.3); 2-methylisocitrate dehydratase (EC 4.2.1.99). Genes: SAMN04488103_102329 (A0A1H8C0U4)
  citrate = D-threo-isocitrate [RHEA:10336]
  (2S,3R)-3-hydroxybutane-1,2,3-tricarboxylate = 2-methyl-cis-aconitate + H2O [RHEA:17941]

Sub-pathway: succinate from succinyl-CoA (ligase route)
Step 1 of 1: succinate--CoA ligase (ADP-forming) (EC 6.2.1.5); succinate--CoA ligase (GDP-forming) (EC 6.2.1.4). Genes: sucD (SAMN04488103_109122, A0A1H8KLS8)
  succinate + ATP + CoA = succinyl-CoA + ADP + phosphate [RHEA:17661]
  GTP + succinate + CoA = succinyl-CoA + GDP + phosphate [RHEA:22120]
Step 1 of 1: succinate--CoA ligase (ADP-forming) (EC 6.2.1.5); succinate--CoA ligase (GDP-forming) (EC 6.2.1.4); malate--CoA ligase (EC 6.2.1.9). Genes: sucC (SAMN04488103_109121, A0A1H8KKK5)
  succinate + ATP + CoA = succinyl-CoA + ADP + phosphate [RHEA:17661]
  GTP + succinate + CoA = succinyl-CoA + GDP + phosphate [RHEA:22120]
  (S)-malate + ATP + CoA = (S)-malyl-CoA + ADP + phosphate [RHEA:26193]

Sub-pathway: fumarate from succinate (eukaryal route)
Step 1 of 1: succinate dehydrogenase (EC 1.3.5.1). Genes: SAMN04488103_109106 (A0A1H8KJF5), SAMN04488103_109109 (A0A1H8KJQ1)
  a quinone + succinate = fumarate + a quinol [RHEA:40523]

Sub-pathway: (S)-malate from fumarate
Step 1 of 1: fumarate hydratase (EC 4.2.1.2). Genes: fumC (SAMN04488103_104132, A0A1H8FF41)
  (S)-malate = fumarate + H2O [RHEA:12460]

Not placed at a step:
Other members. Genes: SAMN04488103_109110 (A0A1H8KKP7)
